A KEGG organism pathway
Organism: Chlorobaculum parvum (Prokaryotes > Bacteria > Chlorobiota > Chlorobaculum)
Derived from the reference map by orthology, which does not show that the pathway is active here.

## Reaction sequence 1
(1) Acetyl-CoA <=> Acetyl phosphate. Acetyl-CoA + Orthophosphate <=> CoA + Acetyl phosphate (R00230, EC 2.3.1.8). Catalysed by phosphate acetyltransferase: Cpar_1011.
(2) Acetyl phosphate <=> Acetate. ATP + Acetate <=> ADP + Acetyl phosphate (R00315, EC 2.7.2.1). Catalysed by acetate kinase: Cpar_1612.

## Further reactions
* L-Alanine <=> Pyruvate. L-Alanine + NAD+ + H2O <=> Pyruvate + Ammonia + NADH + H+ (R00396, EC 1.4.1.1). Catalysed by alanine dehydrogenase: Cpar_0651, Cpar_0677.

Name of this pathway: Taurine and hypotaurine metabolism - Chlorobaculum parvum
KEGG pathway cpc00430
Class: Metabolism > Metabolism of other amino acids

## Modules complete in this genome
* Phosphate acetyltransferase-acetate kinase pathway, acetyl-CoA => acetate (M00579)
